Pathway: Asthma - Eptesicus fuscus (big brown bat)
KEGG pathway efus05310
Organism: Eptesicus fuscus (big brown bat) (Eukaryotes > Animals > Mammals > Chiroptera)
Projected from a reference pathway through KEGG orthologs, so not all of it need apply to this organism.
Class: Human Diseases > Immune disease

Asthma is a complex syndrome with many clinical phenotypes in both adults and children. Its major characteristics include a variable degree of airflow obstruction, bronchial hyperresponsiveness, and airway inflammation. Inhaled allergens encounter antigen presenting cells (APC) that line the airway. Upon recognition of the antigen and activation by APC, naive T cells differentiate into TH2 cells. Activated TH2 stimulate the formation of IgE by B cells. IgE molecules bind to IgE receptors located on mast cells. The crosslinking of mast-cell-bound IgE by allergens leads to the release of biologically active mediators (histamine, leukotrienes) by means of degranulation and, so, to the immediate symptoms of allergy. Mast cells also release chemotactic factors that contribute to the recruitment of inflammatory cells, particularly eosinophils, whose proliferation and differentiation from bone marrow progenitors is promoted by IL-5. The activation of eosinophils leads to release of toxic granules and oxygen free radicals that lead to tissue damage and promote the development of chronic inflammation.

Interactions and regulation (reference wiring, genes placed by orthology)
Key: -> activation, -| inhibition, => induced expression, =| repressed expression, --- binding, -+- dissociation, ..> indirect effect, -/- lost interaction, ... state change.
CD40LG -> CD40
129148251 [IGH] --- FCER1A/MS4A2/FCER1G

Genes
TNF (103300478): tumor necrosis factor isoform X1 [K03156]
CD40 (103301981): tumor necrosis factor receptor superfamily member 5 [K03160]
CD40LG (103302105): CD40 ligand [K03161]
IL5 (103286870): interleukin-5 [K05428]
IL4 (103290101): interleukin-4 [K05430]
IL9 (103289988): interleukin-9 [K05432]
IL13 (103290112): interleukin-13 [K05435]
IL10 (103297476): interleukin-10 [K05443]
103295592: MHC class II antigen [K06752]
103300442: MHC class II antigen [K06752]
103303036: MHC class II antigen [K06752]
103303037: MHC class II antigen [K06752]
103303047: MHC class II antigen [K06752]
103303048: MHC class II antigen [K06752]
103303049: MHC class II antigen [K06752]
103303050: MHC class II antigen [K06752]
103304352: MHC class II antigen [K06752]
103304353: MHC class II antigen [K06752]
103304354: MHC class II antigen [K06752]
103304486: MHC class II antigen [K06752]
103304511: MHC class II antigen [K06752]
103304514: MHC class II antigen [K06752]
103304919: MHC class II antigen [K06752]
129150533: MHC class II antigen [K06752]
129148251: uncharacterized protein LOC129148251 [K06856]
FCER1G (103296546): high affinity immunoglobulin epsilon receptor subunit gamma [K07983]
FCER1A (103297583): high affinity immunoglobulin epsilon receptor subunit alpha [K08089]
MS4A2 (103292681): high affinity immunoglobulin epsilon receptor subunit beta [K08090]
EPX (103291800): LOW QUALITY PROTEIN: eosinophil peroxidase [K10788; EC 1.11.1.7]
103291685: eotaxin-like [K16597]
